FMN biosynthesis in Candidatus Endolissoclinum faulkneri L5

Class: Cofactor biosynthesis. Proteins placed by automatic annotation (unreviewed entries).

Sub-pathway: FMN from riboflavin (ATP route)
Step 1 of 1: riboflavin kinase (EC 2.7.1.26); FAD synthase (EC 2.7.7.2). Genes: ribF (P856_800, V9TTR9)
  riboflavin + ATP = FMN + ADP + H(+) [RHEA:14357]
  FMN + ATP + H(+) = FAD + diphosphate [RHEA:17237]
